# Mismatch repair - Streptomyces roseirectus
KEGG pathway sroi03430
Organism: Streptomyces roseirectus (Prokaryotes > Bacteria > Actinomycetota > Streptomyces)
Projected from a reference pathway through KEGG orthologs, so not all of it need apply to this organism.
Class: Genetic Information Processing > Replication and repair

DNA mismatch repair (MMR) is a highly conserved biological pathway that plays a key role in maintaining genomic stability. MMR corrects DNA mismatches generated during DNA replication, thereby preventing mutations from becoming permanent in dividing cells. MMR also suppresses homologous recombination and was recently shown to play a role in DNA damage signaling. Defects in MMR are associated with genome-wide instability, predisposition to certain types of cancer including HNPCC, resistance to certain chemotherapeutic agents, and abnormalities in meiosis and sterility in mammalian systems. The Escherichia coli MMR pathway has been extensively studied and is well characterized. In E. coli, the mismatch-activated MutS-MutL-ATP complex licenses MutH to incise the nearest unmethylated GATC sequence. UvrD and an exonuclease generate a gap. This gap is filled by pol III and DNA ligase. The GATC sites are then methylated by Dam. Several human MMR proteins have been identified based on their homology to E. coli MMR proteins. These include human homologs of MutS and MutL. Although E. coli MutS and MutL proteins are homodimers, human MutS and MutL homologs are heterodimers. The role of hemimethylated dGATC sites as a signal for strand discrimination is not conserved from E. coli to human. Human MMR is presumed to be nick-directed in vivo, and is thought to discriminate daughter and template strands using a strand-specific nick.

## Genes
IAG44_13385: ATP-dependent DNA helicase UvrD2 [K03657; EC 5.6.2.4]
IAG44_13405: UvrD-helicase domain-containing protein [K03657; EC 5.6.2.4]
pcrA (IAG44_15420): DNA helicase PcrA [K03657; EC 5.6.2.4]
IAG44_14020: exodeoxyribonuclease VII large subunit [K03601; EC 3.1.11.6]
IAG44_14025: exodeoxyribonuclease VII small subunit [K03602; EC 3.1.11.6]
ssb (IAG44_16290): single-stranded DNA-binding protein [K03111]
IAG44_20845: single-stranded DNA-binding protein [K03111]
IAG44_26735: single-stranded DNA-binding protein [K03111]
dnaE (IAG44_29880): DNA polymerase III subunit alpha [K02337; EC 2.7.7.7]
dnaN (IAG44_20700): DNA polymerase III subunit beta [K02338; EC 2.7.7.7]
IAG44_21650: DNA polymerase III subunit gamma and tau [K02343; EC 2.7.7.7]
holA (IAG44_27350): DNA polymerase III subunit delta [K02340; EC 2.7.7.7]
IAG44_17975: DNA polymerase III subunit delta' [K02341; EC 2.7.7.7]
IAG44_31280: DEDDh family exonuclease [K02342; EC 2.7.7.7]
IAG44_08655: 3'-5' exonuclease [K02342; EC 2.7.7.7]
IAG44_32945: 3'-5' exonuclease [K02342; EC 2.7.7.7]
ligA (IAG44_11575): NAD-dependent DNA ligase LigA [K01972; EC 6.5.1.2]
